Photosynthesis > photophosphorylation > photosystem II > assembly > stabilizing factor (Psb33)
Marchantia polymorpha, MapMan bin assignment (MapMan store resource 538)

Identifier: 1.1.1.3.12
Parent bin: Photosynthesis > photophosphorylation > photosystem II > assembly

Genes assigned to this bin (1):
- mapoly0043s0097
